Organism: Acinetobacter populi. Proteins placed by automatic annotation (unreviewed entries).

Sub-pathway: 1-deoxy-D-xylulose 5-phosphate from D-glyceraldehyde 3-phosphate and pyruvate
Step 1 of 1: 1-deoxy-D-xylulose-5-phosphate synthase (EC 2.2.1.7). Genes: dxs (CAP51_16380, A0A1Z9YUA1)
  D-glyceraldehyde 3-phosphate + pyruvate + H(+) = 1-deoxy-D-xylulose 5-phosphate + CO2 [RHEA:12605]

Pathway: 1-deoxy-D-xylulose 5-phosphate biosynthesis (metabolic intermediate biosynthesis) in Acinetobacter populi.
